Pathway: Biosynthesis of various plant secondary metabolites - Andreesenella acetica
KEGG pathway cace00999
Organism: Andreesenella acetica (Prokaryotes > Bacteria > Clostridia > Andreesenella)
Genes are placed on KEGG's reference pathway by orthology. The organism may not use every step.
Class: Metabolism > Biosynthesis of other secondary metabolites

Reactions
- L-Methionine => S-Adenosyl-L-methionine. Orthophosphate + Diphosphate + S-Adenosyl-L-methionine <=> ATP + L-Methionine + H2O (R00177, EC 2.5.1.6). Catalysed by S-adenosylmethionine synthetase: metK (CACET_c02460).
- 3-Dehydroshikimate => 3,5-Dehydroshikimate. 3-Dehydroshikimate + NADP+ <=> 3,5-Dehydroshikimate + NADPH + H+ (R12885, EC 1.1.1.25). Catalysed by shikimate dehydrogenase: aroE (CACET_c18210).
